Organism: Asparagus officinalis
Source: MapMan bin assignment (PLAZA 5.0)

Methylase (2):
evm.TU.AsparagusV1_01.2063.V1.1, evm.TU.AsparagusV1_01.296.V1.1

Methylase (1):
evm.TU.AsparagusV1_08.3158.V1.1

TDRD3-TOP3B reader complex (2):
evm.TU.AsparagusV1_10.1236.V1.1, evm.TU.AsparagusV1_06.930.V1.1

MapMan bin: Chromatin organisation > post-translational histone modification > histone arginine methylation
Identifier: 12.3.4
Parent bin: Chromatin organisation > post-translational histone modification
Child terms with annotated genes: Chromatin organisation > post-translational histone modification > histone arginine methylation > histone methylase (PRMT1) (2); Chromatin organisation > post-translational histone modification > histone arginine methylation > histone methylase (PRMT4) (1); Chromatin organisation > post-translational histone modification > histone arginine methylation > TDRD3-TOP3B methyl-arginine reader complex (2)
